DTDP-L-rhamnose biosynthesis in Chromobacterium sinusclupearum

Class: Carbohydrate biosynthesis. Proteins placed by automatic annotation (unreviewed entries).

Member: dTDP-4-dehydrorhamnose 3,5-epimerase (EC 5.1.3.13). Genes: rfbC (C2134_06340, A0A2K4MRT2)
  dTDP-4-dehydro-6-deoxy-alpha-D-glucose = dTDP-4-dehydro-beta-L-rhamnose [RHEA:16969]
Member: dTDP-4-dehydrorhamnose reductase (EC 1.1.1.133). Genes: C2134_06330 (A0A2K4MRM2)
  dTDP-beta-L-rhamnose + NADP(+) = dTDP-4-dehydro-beta-L-rhamnose + NADPH + H(+) [RHEA:21796]
